Riboflavin metabolism - Pseudomonas cavernae
KEGG pathway pcav00740
Organism: Pseudomonas cavernae (Prokaryotes > Bacteria > other Gammaproteobacteria > Pseudomonas)
The steps and any description are KEGG's general ones. This genome's genes are matched to them by orthology.
Only part of this genome's gene assignments is listed here.
Class: Metabolism > Metabolism of cofactors and vitamins

Riboflavin biosynthesis, plants and bacteria, GTP => riboflavin/FMN/FAD (module M00125, complete in this genome)
1. GTP => 2,5-Diamino-6-(5-phospho-D-ribosylamino)pyrimidin-4(3H)-one. GTP + 4 H2O <=> Formate + 2,5-Diamino-6-(5-phospho-D-ribosylamino)pyrimidin-4(3H)-one + 2 Orthophosphate (R00425, EC 3.5.4.25). Catalysed by GTP cyclohydrolase II: ribA (D3880_03095); 3,4-dihydroxy 2-butanone 4-phosphate synthase / GTP cyclohydrolase II: ribB (D3880_03035).
2. 2,5-Diamino-6-(5-phospho-D-ribosylamino)pyrimidin-4(3H)-one => 5-Amino-6-(5'-phosphoribosylamino)uracil. 2,5-Diamino-6-(5-phospho-D-ribosylamino)pyrimidin-4(3H)-one + H2O <=> 5-Amino-6-(5'-phosphoribosylamino)uracil + Ammonia (R03459, EC 3.5.4.26). Catalysed by diaminohydroxyphosphoribosylaminopyrimidine deaminase / 5-amino-6-(5-phosphoribosylamino)uracil reductase: ribD (D3880_03025).
3. 5-Amino-6-(5'-phosphoribosylamino)uracil => 5-Amino-6-(5'-phospho-D-ribitylamino)uracil. 5-Amino-6-(5'-phospho-D-ribitylamino)uracil + NADP+ <=> 5-Amino-6-(5'-phosphoribosylamino)uracil + NADPH + H+ (R03458, EC 1.1.1.193). Catalysed by diaminohydroxyphosphoribosylaminopyrimidine deaminase / 5-amino-6-(5-phosphoribosylamino)uracil reductase: ribD.
4. 5-Amino-6-(5'-phospho-D-ribitylamino)uracil => 5-Amino-6-(1-D-ribitylamino)uracil. 5-Amino-6-(5'-phospho-D-ribitylamino)uracil + H2O <=> 5-Amino-6-(1-D-ribitylamino)uracil + Orthophosphate (R07280, EC 3.1.3.104). Catalysed by FMN hydrolase / 5-amino-6-(5-phospho-D-ribitylamino)uracil phosphatase: D3880_21575.
5. New starting compound: D-Ribulose 5-phosphate => L-3,4-Dihydroxybutan-2-one 4-phosphate. D-Ribulose 5-phosphate <=> L-3,4-Dihydroxybutan-2-one 4-phosphate + Formate (R07281, EC 4.1.99.12). Catalysed by 3,4-dihydroxy 2-butanone 4-phosphate synthase / GTP cyclohydrolase II: ribB.
6. 5-Amino-6-(1-D-ribitylamino)uracil + L-3,4-Dihydroxybutan-2-one 4-phosphate => 6,7-Dimethyl-8-(D-ribityl)lumazine. 5-Amino-6-(1-D-ribitylamino)uracil + L-3,4-Dihydroxybutan-2-one 4-phosphate <=> 6,7-Dimethyl-8-(D-ribityl)lumazine + 2 H2O + Orthophosphate (R04457, EC 2.5.1.78). Catalysed by 6,7-dimethyl-8-ribityllumazine synthase: D3880_03040.
7. 6,7-Dimethyl-8-(D-ribityl)lumazine => Riboflavin. 2 6,7-Dimethyl-8-(D-ribityl)lumazine <=> Riboflavin + 5-Amino-6-(1-D-ribitylamino)uracil (R00066, EC 2.5.1.9). Catalysed by riboflavin synthase: D3880_03030.
8. Riboflavin => FMN. ATP + Riboflavin <=> ADP + FMN (R00549, EC 2.7.1.26). Catalysed by riboflavin kinase / FMN adenylyltransferase: D3880_19075.
9. FMN => FAD. ATP + FMN <=> Diphosphate + FAD (R00161, EC 2.7.7.2). Catalysed by riboflavin kinase / FMN adenylyltransferase: D3880_19075.

Further reactions
  FMN => Riboflavin. FMN + H2O <=> Riboflavin + Orthophosphate (R00548, EC 3.1.3.102). Catalysed by FMN hydrolase / 5-amino-6-(5-phospho-D-ribitylamino)uracil phosphatase: D3880_21575.
  FMN => Reduced FMN. Reduced FMN + NAD+ <=> FMN + NADH + H+ (R05705, EC 1.5.1.36). Catalysed by 4-hydroxyphenylacetate 3-hydroxylase, reductase component: D3880_11780.
  Reduced FMN => Dimethylbenzimidazole. Reduced FMN + Oxygen <=> Dimethylbenzimidazole + D-Erythrose 4-phosphate + H2O (R09083, EC 1.13.11.79). Catalysed by 5,6-dimethylbenzimidazole synthase: bluB (D3880_15620).
  Dimethylallyl phosphate + Reduced FMN => Prenylated FMNH2. Dimethylallyl phosphate + Reduced FMN <=> Prenylated FMNH2 + Orthophosphate (R11225, EC 2.5.1.129). Catalysed by flavin prenyltransferase: D3880_19620.
  FMN => Reduced FMN. Reduced FMN + NADP+ <=> FMN + NADPH + H+ (R05706, EC 1.5.1.38). Catalysed by FMN reductase: D3880_00900.
  Riboflavin => Reduced riboflavin. Reduced riboflavin + NAD+ <=> Riboflavin + NADH + H+ (R09750, EC 1.5.1.36). Catalysed by 4-hydroxyphenylacetate 3-hydroxylase, reductase component: D3880_11780.
  FAD => FADH2. FADH2 + NAD+ <=> FAD + NADH + H+ (R09748, EC 1.5.1.36). Catalysed by 4-hydroxyphenylacetate 3-hydroxylase, reductase component: D3880_11780.
  Dimethylallyl diphosphate => Dimethylallyl phosphate. Dimethylallyl diphosphate + H2O <=> Dimethylallyl phosphate + Orthophosphate (R12896, EC 3.6.1.-). Catalysed by ADP-ribose diphosphatase: D3880_20115.

Modules complete in this genome
  Riboflavin biosynthesis, plants and bacteria, GTP => riboflavin/FMN/FAD (M00125)
